Tetrahydrofolate interconversion in Leptospira fainei serovar Hurstbridge str. BUT 6

Class: One-carbon metabolism. Proteins placed by automatic annotation (unreviewed entries).

Member: glycine hydroxymethyltransferase (EC 2.1.2.1). Genes: glyA (LEP1GSC058_2378, S3UUL0)
  (6R)-5,10-methylene-5,6,7,8-tetrahydrofolate + glycine + H2O = (6S)-5,6,7,8-tetrahydrofolate + L-serine [RHEA:15481]
Member: methylenetetrahydrofolate reductase (NADH) (EC 1.5.1.54); methylenetetrahydrofolate reductase [NAD(P)H] (EC 1.5.1.20). Genes: metF (LEP1GSC058_1108, S3VWX1)
  (6S)-5-methyl-5,6,7,8-tetrahydrofolate + NAD(+) = (6R)-5,10-methylene-5,6,7,8-tetrahydrofolate + NADH + H(+) [RHEA:19821]
Member: methylenetetrahydrofolate dehydrogenase (NADP(+)) (EC 1.5.1.5); methenyltetrahydrofolate cyclohydrolase (EC 3.5.4.9). Genes: folD (LEP1GSC058_2113, S3VG37)
  (6R)-5,10-methylene-5,6,7,8-tetrahydrofolate + NADP(+) = (6R)-5,10-methenyltetrahydrofolate + NADPH [RHEA:22812]
  (6R)-5,10-methenyltetrahydrofolate + H2O = (6R)-10-formyltetrahydrofolate + H(+) [RHEA:23700]
